Organism: Arabidopsis thaliana
Source: PlantRegMap
Method: promoter motif matches that lie in conserved elements or pass the FunTFBS conservation filter

Targets with a functional binding site (FunTFBS) (26):
AT1G18470, AT1G32880, AT1G33670, AT1G34580, AT2G23060, AT2G33180, AT3G05390, AT3G12730, AT3G47660, AT3G60328, AT4G00780, AT5G11830, AT5G12050, AT5G46680, AT5G51470, AT5G53635, AT5G55150, AT5G61090, AT5G62970, CRF5, CRK36, CYCP1;1, DAZ2, DREB19, HAC2,
LOG5

Targets with a motif in a conserved element (142):
ABCB11, ADF2, ANAC087, APX3, AT1G03440, AT1G06923, AT1G07120, AT1G10800, AT1G10810, AT1G16770, AT1G24095, AT1G29520, AT1G36922, AT1G43600, AT1G45545, AT1G48510, AT1G52450, AT1G54230, AT1G61640, AT1G62350, AT1G63520, AT1G64625, AT1G65130, AT1G65140, AT1G73240,
AT1G73950, AT1G75170, AT1G77730, AT1G78280, AT1G79480, AT2G03250, AT2G19410, AT2G33855, AT2G37660, AT2G38790, AT2G38823, AT2G40450, AT2G44930, AT2G46190, AT2G46995, AT2G48121, AT3G01085, AT3G01190, AT3G02930, AT3G03130, AT3G03140, AT3G14170, AT3G19240, AT3G19615, AT3G24710,
AT3G27230, AT3G45230, AT3G45390, AT3G46890, AT3G54520, AT3G55080, AT3G57930, AT3G63290, AT4G03010, AT4G05494, AT4G10680, AT4G12065, AT4G14225, AT4G16800, AT4G18230, AT4G18540, AT4G18920, AT4G22758, AT4G23910, AT4G30993, AT4G35030, AT4G39530, AT5G02385, AT5G08660, AT5G10690,
AT5G10695, AT5G14550, AT5G14560, AT5G24080, AT5G24940, AT5G27920, AT5G38700, AT5G39480, AT5G47190, AT5G49350, AT5G57960, AT5G57970, AT5G60250, ATMG01130, BAG2, BOR5, BRX, CI51, CNGC15, COBL1, CPK25, CRF6, CSI1, CYP88A3, DGAT3,
ERL2, EXPA12, FUS3, GC4, GRP19, GRP2B, GSTF4, GXM3, HIR2, IDA, IWS2, MAP65-8, MIF3, MIR172d, MUR3, MYB45, NAC010, NAC073, NAC103, NF-YC12, OFP17, ORP2A, PAP1, psbM, PTAC16,
PUB19, RAB1A, RAN2, RL3, RL6, RLP55, ROPGEF10, RR17, RS31a, SCE1, SEN2, SPL2, SPPL5, SS4, TRFL8, UGT85A4, YSL2

Regulon: NST1 targets
Transcription factor gene: AT2G46770
Family: NAC
Product: NAC (No Apical Meristem) domain transcriptional regulator superfamily protein
